Organism: Glycine max
Source: PlantRegMap
Method: promoter motif matches that lie in conserved elements or pass the FunTFBS conservation filter

Targets with a functional binding site (FunTFBS) (5):
Glyma.19G015000, Glyma.13G074100, Glyma.03G134800, Glyma.11G181700, Glyma.13G308100

Targets with a motif in a conserved element (42):
Glyma.07G224100, Glyma.17G123500, Glyma.18G259500, Glyma.03G023000, Glyma.05G015000, Glyma.08G356800, Glyma.12G241200, Glyma.03G054500, Glyma.14G157200, Glyma.18G049100, Glyma.04G209700, Glyma.08G025600, Glyma.02G057600, Glyma.12G208200, Glyma.11G168800, Glyma.07G152200, Glyma.17G081100, Glyma.10G099000, Glyma.18G175300, Glyma.01G019200, Glyma.01G179200, Glyma.18G060200, Glyma.06G012600, Glyma.06G046200, Glyma.07G205100,
Glyma.14G075800, Glyma.12G116200, Glyma.01G143900, Glyma.07G147000, Glyma.03G173600, Glyma.07G075800, Glyma.01G061100, Glyma.15G058400, Glyma.18G094700, Glyma.04G088500, Glyma.19G240800, Glyma.02G286500, Glyma.07G128400, Glyma.06G104300, Glyma.04G012700, Glyma.09G065700, Glyma.12G050900

Regulon: Glyma.11G247300 targets
